Organism: Bizionia M204, genome GCF_023205095.1 (Bacteroidota); 7 of 12 orthologous groups of one pathway present.

- ribA, GTP cyclohydrolase II (COG0807; EC 3.5.4.25): GMA17_RS05655 (WP_248400055.1, 384 aa)
- RibD1, Diaminohydroxyphosphoribosylaminopyrimidine deaminase (COG0117; EC 3.5.4.26): GMA17_RS02380 (WP_248398725.1, 335 aa)
- RibD2, 5-amino-6-(5-phosphoribosylamino)uracil reductase (COG1985; EC 1.1.1.193): GMA17_RS02380 (WP_248398725.1, 335 aa)
- RibB, 3,4-dihydroxy-2-butanone 4-phosphate synthase (COG0108; EC 4.1.99.12): GMA17_RS05655 (WP_248400055.1, 384 aa)
- RibE, 6,7-dimethyl-8-ribityllumazine synthase (COG0054; EC 2.5.1.78): GMA17_RS07720 (WP_248395034.1, 159 aa)
- RibC, Riboflavin synthase (COG0307; EC 2.5.1.9): GMA17_RS13375 (WP_248397000.1, 196 aa)
- RibF1, FAD synthase (COG0196; EC 2.7.7.2): GMA17_RS14380 (WP_248397368.1, 312 aa)
Not found in this genome: gch3 (COG2429), ArfB (COG1402), RibCA (COG1731), RifK (COG1339), RibL (COG0615)

Pathway or system: Riboflavin/FAD biosynthesis.
